Carbohydrate-active enzymes of one genome, by CAZy family (locus or protein name [GenBank protein]).
Glycoside Hydrolases (GH) in 33 proteins; GlycosylTransferases (GT) in 34 proteins; Carbohydrate Esterases (CE) in 1 proteins; Carbohydrate-Binding Modules (CBM) in 12 proteins

GH1
  OLB07_05875 [UYY89322.1]
  OLB07_01940 (AscB) [UYY90668.1]
  OLB07_07175 [UYY89551.1]
  OLB07_07190 [UYY89554.1]
  OLB07_04915 [UYY91229.1]
GH2
  OLB07_04465 [UYY91147.1]
GH3
  OLB07_08525 (fragment) [UYY89795.1]
  OLB07_08520 (fragment) [UYY91360.1]
GH8
  OLB07_06585 [UYY89445.1]
  OLB07_10675 [UYY90192.1]
GH13
  OLB07_09265 [UYY89937.1]
  OLB07_00285 (fragment) [UYY90384.1]
GH25
  OLB07_03880 (fragment) [UYY91031.1]
  OLB07_08530 [UYY89796.1]
  OLB07_03885 (fragment) [UYY91032.1]
  OLB07_08560 [UYY89802.1]
  OLB07_04815 [UYY91212.1]
GH31
  OLB07_10665 (YicI) [UYY90190.1]
GH32
  OLB07_06430 [UYY89418.1]
GH36
  OLB07_05825 [UYY89313.1]
GH43+CBM91
  OLB07_00200 [UYY90367.1]
  OLB07_07395 [UYY89593.1]
GH65
  OLB07_03355 [UYY90928.1]
GH66
  OLB07_08535 [UYY89797.1]
GH70
  OLB07_09295 [UYY89943.1]
GH73
  OLB07_07915 [UYY89695.1]
  OLB07_03875 [UYY91030.1]
GH120
  OLB07_06870 [UYY89494.1]
GH170
  OLB07_00240 [UYY90375.1]
GHnc
  OLB07_08575 [UYY89805.1]
GT2
  OLB07_03935 [UYY91042.1]
  OLB07_10065 [UYY90081.1]
  OLB07_10080 [UYY90084.1]
  OLB07_03920 [UYY91039.1]
  OLB07_00505 [UYY90417.1]
  OLB07_03895 [UYY91034.1]
  OLB07_09045 [UYY89896.1]
  OLB07_10060 [UYY90080.1]
  OLB07_02990 [UYY90856.1]
  OLB07_03915 [UYY91038.1]
  OLB07_10010 [UYY90073.1]
  OLB07_06590 [UYY89446.1]
GT4
  OLB07_00820 [UYY90472.1]
  OLB07_11450 [UYY91400.1]
  OLB07_08285 [UYY89750.1]
  OLB07_02715 [UYY90815.1]
  OLB07_00565 [UYY90429.1]
  OLB07_02720 [UYY90816.1]
  OLB07_00560 [UYY90428.1]
  OLB07_08280 (fragment) [UYY89749.1]
  OLB07_03380 [UYY90933.1]
GT5
  OLB07_00275 (GlgA) [UYY90382.1]
GT28
  OLB07_07595 (MurG) [UYY89632.1]
GT35
  OLB07_00280 [UYY90383.1]
GT51
  OLB07_03665 [UYY90990.1]
  OLB07_11105 [UYY90277.1]
  OLB07_04830 [UYY91215.1]
GT92
  OLB07_10050 [UYY90078.1]
GT101
  OLB07_10075 [UYY90083.1]
GT111
  OLB07_03840 [UYY91023.1]
GT113
  OLB07_03815 (fragment) [UYY91018.1]
  OLB07_03810 (fragment) [UYY91017.1]
GT119
  OLB07_01440 [UYY90587.1]
  OLB07_05410 [UYY91327.1]
CE9
  OLB07_01490 (NagA) [UYY90596.1]
CBM34+GH13
  OLB07_03350 [UYY90927.1]
CBM48+GH13
  OLB07_00260 (GlgB) [UYY90379.1]
CBM50
  OLB07_07270 [UYY89569.1]
  OLB07_08835 [UYY89855.1]
  OLB07_03760 [UYY91007.1]
  OLB07_04070 [UYY91069.1]
  OLB07_08840 [UYY89856.1]
CBM50+CBM50
  OLB07_11090 [UYY90274.1]
CBM50+CBM50+CBM50
  OLB07_09010 [UYY89889.1]
CBM50+GHnc
  OLB07_07850 [UYY89683.1]

Name of this entry: Weissella confusa WiKim51.